AGORA2 Bacteroides luti DSM 26991: CoA synthesis
Organism: Bacteroides luti DSM 26991
10 reactions and 9 genes.

1. acyl-carrier protein synthase (ACPS1), EC 2.7.8.7
   apoprotein + Coenzyme A → acyl carrier protein + proton + adenosine 3,5-bismonophosphate(4-)  (cytosol)
   MetaNetX MNXR81542

2. 3-methyl-2-oxobutanoate hydroxymethyltransferase (MOHMT), EC 2.1.2.11
   3-methyl-2-oxobutanoate + Water + 5,10-Methylenetetrahydrofolate → 2-Dehydropantoate + 5,6,7,8-Tetrahydrofolate  (cytosol)
   Genes: BUC21_RS12365
   MetaNetX MNXR3626

3. 2 dehydropantoate 2 reductase (DPRr), EC 1.1.1.169
   2-Dehydropantoate + proton + Nicotinamide adenine dinucleotide phosphate - reduced ⇌ Nicotinamide adenine dinucleotide phosphate + (R)-Pantoate  (cytosol)
   Genes: BUC21_RS04220 or BUC21_RS06475
   MetaNetX MNXR1788

4. pantothenate synthase (PANTS), EC 6.3.2.1
   beta-alanine + ATP + (R)-Pantoate → AMP + proton + (R)-Pantothenate + Diphosphate  (cytosol)
   Genes: BUC21_RS08285
   MetaNetX MNXR4088

5. Pantothenate Kinase (PNTK), EC 2.7.1.33
   ATP + (R)-Pantothenate → D-4-Phosphopantothenate + ADP + proton  (cytosol)
   Genes: BUC21_RS07895
   Rhea 16376; KEGG R03018; MetaNetX MNXR103050

6. Phosphopantothenate-Cysteine Ligase (PPNCL3), EC 6.3.2.-, 6.3.2.5
   D-4-Phosphopantothenate + ATP + L-cysteine → N-((R)-4-Phosphopantothenoyl)-L-cysteine + AMP + proton + Diphosphate  (cytosol)
   Genes: BUC21_RS02775
   Rhea 25159; KEGG R04230; MetaNetX MNXR103120

7. Phosphopantothenoylcysteine Decarboxylase (PPCDC), EC 4.1.1.36
   N-((R)-4-Phosphopantothenoyl)-L-cysteine + proton → Carbon dioxide + Pantetheine 4-phosphate  (cytosol)
   Genes: BUC21_RS02775 and BUC21_RS02775
   Rhea 16796; KEGG R03269; MetaNetX MNXR103098

8. Phosphopantetheine Adenylyltransferase (Ec 2.7.7.3) (PTPAT)
   ATP + proton + Pantetheine 4-phosphate → Dephospho-CoA + Diphosphate  (cytosol)
   Genes: BUC21_RS06000 or BUC21_RS02690
   MetaNetX MNXR4514

9. Dephospho Coenzyme A Kinase (DPCOAK), EC 2.7.1.24
   ATP + Dephospho-CoA → ADP + Coenzyme A + proton  (cytosol)
   Genes: BUC21_RS08445
   Rhea 18248; KEGG R00130; MetaNetX MNXR97762

10. (R)-4-Phosphopantothenate:L-Cysteine Ligase Ec:6.3.2.5 (r0671)
   D-4-Phosphopantothenate + CTP + L-cysteine → N-((R)-4-Phosphopantothenoyl)-L-cysteine + CMP + proton + Diphosphate  (cytosol)
   Genes: BUC21_RS02775
   MetaNetX MNXR4400